Gut microbiome atlas model msp_0454: Histidine metabolism
Organism: unclassified Clostridium (metagenomic species pangenome msp_0454)
11 reactions.
The model file names no subsystems; reactions are grouped by the subsystem or pathway that their identifiers have in BiGG, VMH, KEGG or MetaCyc, so a group may be only a fragment of its pathway.

reaction | equation | compartment | EC | gene rule | PMID
rxn00789: 1-(5-Phospho-D-ribosyl)-ATP:pyrophosphate phosphoribosyl-transferase | ATP + PRPP -> PPi + Phosphoribosyl-ATP | cytosol | 2.4.2.17 | - | -
rxn02834: Phosphoribosyl-ATP pyrophosphohydrolase | H2O + Phosphoribosyl-ATP -> PPi + Phosphoribosyl-AMP | cytosol | 3.6.1.31 | - | -
rxn02835: 1-(5-phospho-D-ribosyl)-AMP 1,6-hydrolase | H2O + Phosphoribosyl-AMP <-> phosphoribosylformiminoaicar-phosphate | cytosol | 3.5.4.19 | - | -
rxn03175: N-(5'-Phospho-D-ribosylformimino)-5-amino-1- | phosphoribosylformiminoaicar-phosphate <-> phosphoribulosylformimino-AICAR-phosphate | cytosol | 5.3.1.16 | - | -
rxn03135: Imidazole-glycerol-3-phosphate synthase | L-Glutamine + phosphoribulosylformimino-AICAR-phosphate -> L-Glutamate + H+ + D-erythro-imidazol-glycerol-phosphate + AICAR | cytosol | 2.4.2.-, 4.1.3.-, 4.3.2.10 | - | -
rxn01641: 5-Formiminotetrahydrofolate:L-glutamate N-formiminotransferase | L-Glutamate + 5-Formiminotetrahydrofolate <-> Tetrahydrofolate + N-Formimino-L-glutamate | cytosol | 2.1.2.5 | - | -
rxn02320: 5-Amino-2-oxopentanoate:2-oxoglutarate aminotransferase | 2-Oxoglutarate + L-histidinol-phosphate <-> L-Glutamate + imidazole acetol-phosphate | cytosol | 2.6.1.9 | - | -
rxn02473: D-erythro-1-(Imidazol-4-yl)glycerol 3-phosphate hydro-lyase | D-erythro-imidazol-glycerol-phosphate -> H2O + imidazole acetol-phosphate | cytosol | 4.2.1.19 | - | -
rxn01642: 4-imidazolone-5-propanoate amidohydrolase | H2O + 4-Imidazolone-5-propanoate -> N-Formimino-L-glutamate | cytosol | 3.5.2.7 | - | -
rxn02160: L-Histidinol-phosphate phosphohydrolase | H2O + L-histidinol-phosphate -> Phosphate + H+ + L-Histidinol | cytosol | 3.1.3.15 | - | -
rxn02853: Imidazole acetaldehyde:NAD+ oxidoreductase | H2O + NAD + Imidazole acetaldehyde -> NADH + 2 H+ + 4-Imidazoleacetate | cytosol | 1.2.1.3 | - | -